Organism: Beta vulgaris subsp. vulgaris
Source: MapMan bin assignment (MapMan store resource 534)

Genes assigned to this bin (1):
- bv7_167600_zstn

MapMan bin: Chromatin organisation > DNA methylation > RNA-directed DNA methylation (RdDM) pathway > DNA methylation accessory complex (DDR) > component RDM1
Identifier: 12.5.1.14.3
Parent bin: Chromatin organisation > DNA methylation > RNA-directed DNA methylation (RdDM) pathway > DNA methylation accessory complex (DDR)
